Organism: Aurantiacibacter spongiae. Proteins placed by automatic annotation (unreviewed entries).

Member: preQ1 synthase (EC 1.7.1.13). Genes: queF (EG799_10985, A0A3N5CSE0)
  7-aminomethyl-7-carbaguanine + 2 NADP(+) = 7-cyano-7-carbaguanine + 2 NADPH + 3 H(+) [RHEA:13409]
Member: tRNA-guanosine(34) preQ1 transglycosylase (EC 2.4.2.29). Genes: tgt (EG799_01150, A0A3N5D0U1)
  7-aminomethyl-7-carbaguanine + guanosine(34) in tRNA = 7-aminomethyl-7-carbaguanosine(34) in tRNA + guanine [RHEA:24104]
Member: S-adenosylmethionine:tRNA ribosyltransferase-isomerase (EC 2.4.99.17). Genes: queA (EG799_01170, A0A3N5DFG7)
  7-aminomethyl-7-carbaguanosine(34) in tRNA + S-adenosyl-L-methionine = epoxyqueuosine(34) in tRNA + adenine + L-methionine + 2 H(+) [RHEA:32155]
Member: epoxyqueuosine reductase (EC 1.17.99.6). Genes: queG (EG799_07420, A0A3N5CQZ0)
  epoxyqueuosine(34) in tRNA + AH2 = queuosine(34) in tRNA + A + H2O [RHEA:32159]

Pathway: tRNA-queuosine biosynthesis (trna modification) in Aurantiacibacter spongiae.
